Vesicle trafficking > exocytic trafficking > secretory vesicle trafficking > ECHIDNA-YIP trafficking complex > component YIP4
Triticum turgidum, MapMan bin assignment (PLAZA 5.0)

Identifier: 22.5.3.2.2
Parent bin: Vesicle trafficking > exocytic trafficking > secretory vesicle trafficking > ECHIDNA-YIP trafficking complex

Genes assigned to this bin (3):
- TRITD1Av1G169750
- TRITD3Av1G218000
- TRITD3Bv1G212980
